EMBL GEMs Prauserella marina DSM 45268: Exchange and demand reactions
Organism: Prauserella marina DSM 45268
142 reactions.

Boundary reactions, extracellular space, both ways: D-Glucose; H2O; H+; 2-Phosphoglycolate; L-Leucine; 3'-UMP; 4-Hydroxybenzaldehyde; L-Alanine; Chloride; 5-Dehydro-D-gluconate; L-Arabinose; L Arabinitol; Acetaldehyde; N-Acetyl-D-glucosamine; Choline; N-Acetylneuraminate; Phosphate; Acetyl-cystine-bimane; Ammonium; Adenine; Acetamide; Agmatine; 2-Oxoglutarate; L-Malate; D-Alanyl-D-alanine; L-Cysteine; D-Alanine; L-Glutamine; L-Threonine; L-Arginine; Allantoin; Cys-Gly; Maltose; Fe3+; L-Lysine; Ornithine; L-Aspartate; Arsenite; Arsenate; Potassium; L-Proline; Bimane; R R 2 3 Butanediol; Butanesulfonate; Calcium; Cellulose (n=6 repeating units); Citrate; Magnesium; Mn2+; Co2+; Zinc; Succinate; CO2; Carbon monoxide; L-Carnitine; Cu2+; O2; L-Glutamate; Diacetyl; Decanoate (n-C10:0); 2-Dehydro-3-deoxy-D-gluconate; Dihydroxyacetone; D-Lactate; Deoxyribose; D-Galacturonate; Ethanolamine; Fe2+; Enterochelin; D-Fructose; Fumarate; D-Galactose; L-Galactonate; D-Galactonate; D-Glucosamine; Reduced glutathione; D-Gluconate; D Gluconate; D-Glucarate; D-Glucuronate; Beta-1,3/1,4-glucan (Barley, n=6, Glc beta1->3,4 Glc); Beta-1,3/1,4-glucan (Barley, n=4, Glc beta1->3,4 Glc); D-Glyceraldehyde; Glycine betaine; Glycolate; Glycogen; Glycerol; Guanine; Hydrogen sulfide; 3-hydroxycinnamic acid; Protoheme; Hexanesulfonate; L-Histidine; 4-Hydroxyphenylacetate; 3-(3-hydroxy-phenyl)propionate; Hypoxanthine; Taurine; Isocitrate; L-Idonate; Myo-Inositol; Lactose; L-Lactate; Laminaribiose; D-Malate; Maltoheptaose; L-Methionine; Molybdate; Methanesulfonate; Nitrite; Nitrate; Nitric oxide; Undecaprenyl diphosphate galactose-rhamnose-mannose-abequose-acetyl; Octanoate (n-C8:0); Phenylacetic acid; Phthiocerol dimycocerosate A (Mtb); (R)-Pantothenate; Phenylpropanoate; L-Prolinylglycine; Sulfate; Urate; Ribitol; Spermidine; Urea; D-Ribose; L-Rhamnose; Salmochelin-S4; D-Sorbitol; Shikimate; Sulfur; D-tartrate; L-tartrate; Trehalose; Uracil; Vanillate; Xanthine; Xylan (4 backbone units, 1 glcur side chain); Xylotriose; D-Xylose; Xylobiose.

Boundary reactions, cytosol, leaves the system: 4-Hydroxy-benzyl alcohol; Aminoacetaldehyde; Bis-molybdopterin guanine dinucleotide; Siroheme.